# L-Lactaldehyde Degradation (Aerobic) (SMP0360087)

Organism: Paenibacillus lactis 154
Category: Metabolite Pathway / Metabolic
Propagated by homology from SMP0002085

## Summary
(S)-lactaldehyde is derived from degradation of L-fucose and rhamnose. (S)-lactaldehyde is converted to lactic acid by lactaldehyde dehydrogenase with NAD as cofactor. L-lactate dehydrogenase dehydrogenates lactic acid to pyruvic acid for the pathway of glycolysis and pyruvate dehydrogenase.

## Compounds and other labels in the diagram
(S)-lactaldehyde; Hydrogen Ion; L-Lactic acid; NAD; NADH; oxidized electron acceptor; Pyruvic acid; reduced electron acceptor; Rhamnose; Water